MapMan bin: Cell cycle organisation > DNA replication > preinitiation > origin recognition complex > component ORC6
Species: Miscanthus sinensis
Database: MapMan bin assignment (PLAZA 5.0)
Identifier: 13.2.1.1.6
Parent bin: Cell cycle organisation > DNA replication > preinitiation > origin recognition complex

Genes assigned to this bin (3):
- Misin03G345200
- Misin04G366800
- Misin06G113200
